MapMan bin: Protein biosynthesis > organelle machinery > plastidial ribosome > small ribosomal subunit proteome > component psRPS16
Species: Lotus japonicus
Database: MapMan bin assignment (PLAZA 5.0)
Identifier: 17.7.2.2.16
Parent bin: Protein biosynthesis > organelle machinery > plastidial ribosome > small ribosomal subunit proteome

Genes assigned to this bin (2):
- LjContig00318g0003846
- LjContig00489g0025793
